L-lysine biosynthesis via DAP pathway in Oceanicoccus sagamiensis

Class: Amino-acid biosynthesis. Proteins placed by automatic annotation (unreviewed entries).

Sub-pathway: (S)-tetrahydrodipicolinate from L-aspartate
Step 1 of 4: aspartate kinase (EC 2.7.2.4). Genes: BST96_12165 (A0A1X9NIU0)
  L-aspartate + ATP = 4-phospho-L-aspartate + ADP [RHEA:23776]
Step 2 of 4: aspartate-semialdehyde dehydrogenase (EC 1.2.1.11). Genes: asd (BST96_18620, A0A1X9NHQ2)
  L-aspartate 4-semialdehyde + phosphate + NADP(+) = 4-phospho-L-aspartate + NADPH + H(+) [RHEA:24284]
Step 3 of 4: 4-hydroxy-tetrahydrodipicolinate synthase (EC 4.3.3.7). Genes: dapA (BST96_11735, A0A1X9NE75)
  L-aspartate 4-semialdehyde + pyruvate = (2S,4S)-4-hydroxy-2,3,4,5-tetrahydrodipicolinate + H2O + H(+) [RHEA:34171]
Step 4 of 4: 4-hydroxy-tetrahydrodipicolinate reductase (EC 1.17.1.8). Genes: dapB (BST96_03680, A0A1X9NIT8)
  (S)-2,3,4,5-tetrahydrodipicolinate + NAD(+) + H2O = (2S,4S)-4-hydroxy-2,3,4,5-tetrahydrodipicolinate + NADH + H(+) [RHEA:35323]
  (S)-2,3,4,5-tetrahydrodipicolinate + NADP(+) + H2O = (2S,4S)-4-hydroxy-2,3,4,5-tetrahydrodipicolinate + NADPH + H(+) [RHEA:35331]

Sub-pathway: LL-2,6-diaminopimelate from (S)-tetrahydrodipicolinate (succinylase route)
Step 1 of 3: 2,3,4,5-tetrahydropyridine-2,6-dicarboxylate N-succinyltransferase (EC 2.3.1.117). Genes: dapD (BST96_13120, A0A1X9ND44)
  (S)-2,3,4,5-tetrahydrodipicolinate + succinyl-CoA + H2O = (S)-2-succinylamino-6-oxoheptanedioate + CoA [RHEA:17325]

Sub-pathway: DL-2,6-diaminopimelate from LL-2,6-diaminopimelate
Step 1 of 1: diaminopimelate epimerase (EC 5.1.1.7). Genes: dapF (BST96_08435, A0A1X9NE29)
  (2S,6S)-2,6-diaminopimelate = meso-2,6-diaminopimelate [RHEA:15393]
